Organism: Methylotuvimicrobium alcaliphilum 20Z. Proteins placed by automatic annotation (unreviewed entries).

Sub-pathway: IMP from 5-formamido-1-(5-phospho-D-ribosyl)imidazole-4-carboxamide
Step 1 of 1: IMP cyclohydrolase (EC 3.5.4.10); phosphoribosylaminoimidazolecarboxamide formyltransferase (EC 2.1.2.3). Genes: purH (MEALZ_2305, G4SU80)
  IMP + H2O = 5-formamido-1-(5-phospho-D-ribosyl)imidazole-4-carboxamide [RHEA:18445]
  (6R)-10-formyltetrahydrofolate + 5-amino-1-(5-phospho-beta-D-ribosyl)imidazole-4-carboxamide = 5-formamido-1-(5-phospho-D-ribosyl)imidazole-4-carboxamide + (6S)-5,6,7,8-tetrahydrofolate [RHEA:22192]

Sub-pathway: N(1)-(5-phospho-D-ribosyl)glycinamide from 5-phospho-alpha-D-ribose 1-diphosphate
Step 1 of 2: amidophosphoribosyltransferase (EC 2.4.2.14). Genes: purF (MEALZ_1489, G4SYJ1)
  5-phospho-beta-D-ribosylamine + L-glutamate + diphosphate = 5-phospho-alpha-D-ribose 1-diphosphate + L-glutamine + H2O [RHEA:14905]
Step 2 of 2: phosphoribosylamine--glycine ligase (EC 6.3.4.13). Genes: purD (MEALZ_2306, G4SU81)
  5-phospho-beta-D-ribosylamine + glycine + ATP = N(1)-(5-phospho-beta-D-ribosyl)glycinamide + ADP + phosphate + H(+) [RHEA:17453]

Sub-pathway: N(2)-formyl-N(1)-(5-phospho-D-ribosyl)glycinamide from N(1)-(5-phospho-D-ribosyl)glycinamide (10-formyl THF route)
Step 1 of 1: phosphoribosylglycinamide formyltransferase 1 (EC 2.1.2.2). Genes: purN (MEALZ_1356, G4SWZ0)
  N(1)-(5-phospho-beta-D-ribosyl)glycinamide + (6R)-10-formyltetrahydrofolate = N(2)-formyl-N(1)-(5-phospho-beta-D-ribosyl)glycinamide + (6S)-5,6,7,8-tetrahydrofolate + H(+) [RHEA:15053]

Sub-pathway: 5-amino-1-(5-phospho-D-ribosyl)imidazole from N(2)-formyl-N(1)-(5-phospho-D-ribosyl)glycinamide
Step 1 of 2: phosphoribosylformylglycinamidine synthase (EC 6.3.5.3). Genes: purL (MEALZ_1778, G4T1N2)
  N(2)-formyl-N(1)-(5-phospho-beta-D-ribosyl)glycinamide + L-glutamine + ATP + H2O = 2-formamido-N(1)-(5-O-phospho-beta-D-ribosyl)acetamidine + L-glutamate + ADP + phosphate + H(+) [RHEA:17129]
Step 2 of 2: phosphoribosylformylglycinamidine cyclo-ligase (EC 6.3.3.1). Genes: purM (MEALZ_3417, G4SUD1)
  2-formamido-N(1)-(5-O-phospho-beta-D-ribosyl)acetamidine + ATP = 5-amino-1-(5-phospho-beta-D-ribosyl)imidazole + ADP + phosphate + H(+) [RHEA:23032]

Sub-pathway: 5-amino-1-(5-phospho-D-ribosyl)imidazole-4-carboxylate from 5-amino-1-(5-phospho-D-ribosyl)imidazole (N5-CAIR route)
Step 1 of 2: 5-(carboxyamino)imidazole ribonucleotide synthase (EC 6.3.4.18). Genes: purK (MEALZ_1365, G4SWZ9)
  5-amino-1-(5-phospho-beta-D-ribosyl)imidazole + hydrogencarbonate + ATP = 5-carboxyamino-1-(5-phospho-D-ribosyl)imidazole + ADP + phosphate + 2 H(+) [RHEA:19317]
Step 2 of 2: 5-(carboxyamino)imidazole ribonucleotide mutase (EC 5.4.99.18). Genes: purE (MEALZ_1364, G4SWZ8)
  5-carboxyamino-1-(5-phospho-D-ribosyl)imidazole + H(+) = 5-amino-1-(5-phospho-D-ribosyl)imidazole-4-carboxylate [RHEA:13193]

Sub-pathway: 5-amino-1-(5-phospho-D-ribosyl)imidazole-4-carboxamide from 5-amino-1-(5-phospho-D-ribosyl)imidazole-4-carboxylate
Step 1 of 2: phosphoribosylaminoimidazolesuccinocarboxamide synthase (EC 6.3.2.6). Genes: purC (MEALZ_0128, G4SUK3)
  5-amino-1-(5-phospho-D-ribosyl)imidazole-4-carboxylate + L-aspartate + ATP = (2S)-2-[5-amino-1-(5-phospho-beta-D-ribosyl)imidazole-4-carboxamido]succinate + ADP + phosphate + 2 H(+) [RHEA:22628]
Step 2 of 2: adenylosuccinate lyase (EC 4.3.2.2). Genes: purB (MEALZ_2596, G4SXB5)
  (2S)-2-[5-amino-1-(5-phospho-beta-D-ribosyl)imidazole-4-carboxamido]succinate = 5-amino-1-(5-phospho-beta-D-ribosyl)imidazole-4-carboxamide + fumarate [RHEA:23920]
  N(6)-(1,2-dicarboxyethyl)-AMP = fumarate + AMP [RHEA:16853]

Pathway: IMP biosynthesis via de novo pathway (purine metabolism) in Methylotuvimicrobium alcaliphilum 20Z.
